A KEGG organism pathway
Organism: Pan paniscus (bonobo) (Eukaryotes > Animals > Mammals > Primates)
Projected from a reference pathway through KEGG orthologs, so not all of it need apply to this organism.

Interactions and regulation (reference wiring, genes placed by orthology):
* GSTP1 has lost its interaction with 2-Amino-1-methyl-6-phenylimidazo[4,5-b]pyridine.
* CDKN1B has lost its interaction with the complex of CDK2 + CCNE1/CCNE2.
* The complex of CDK2 + CCNE1/CCNE2 phosphorylates RB1.
* PTEN/100995377 [PTEN] has lost its interaction with Phosphatidylinositol-3,4,5-trisphosphate.
* NKX3-1 has lost its interaction with AKT3/AKT1/AKT2.
* AKT3/AKT1/AKT2 activates MDM2, CHUK group (CHUK, IKBKB, IKBKG, 117977645 [IKBKG]) and MTOR by phosphorylation.
* AKT3/AKT1/AKT2 inhibits CASP9, BAD, FOXO1, CDKN1A, CDKN1B and GSK3B by phosphorylation.
* CHUK group phosphorylates NFKBIA.
* MDM2 inhibits TP53.
* GSK3B inhibits ATF4 group (ATF4, CREB1, CREB5, CREB3L3, CREB3L4, CREB3L1, CREB3L2, CREB3, 100980724 [ATF4]) and CTNNB1 by phosphorylation.
* ATF4 group inhibits EP300/CREBBP.
* EP300/CREBBP has lost its interaction with TP53.
* CTNNB1 inhibits EP300/CREBBP.
* CTNNB1 activates TCF7 group (TCF7, TCF7L1, TCF7L2, LEF1).
* TCF7 group induces expression of CCND1.
* E2F1/E2F2/E2F3 dissociates from RB1.
* EGF group (EGF, PDGFA, PDGFB, INS, PDGFC, PDGFD, IGF1, TGFA) activates EGFR group (EGFR, FGFR1, PDGFRA, ERBB2, INSRR, IGF1R, PDGFRB, FGFR2).
* EGFR group activates PIK3CD group (PIK3CD, PIK3CB, PIK3CA, PIK3R2, PIK3R3, PIK3R1) and GRB2.
* PIK3CD group activates PDPK1/100971139 [PDPK1] and AKT3/AKT1/AKT2 via Phosphatidylinositol-3,4,5-trisphosphate.
* PDPK1/100971139 [PDPK1] activates AKT3/AKT1/AKT2 by phosphorylation.
* GRB2 activates SOS1/SOS2.
* SOS1/SOS2 activates HRAS/KRAS/NRAS.
* HRAS/KRAS/NRAS activates BRAF/RAF1/ARAF.
* BRAF/RAF1/ARAF activates MAP2K1/MAP2K2/100988437 [MAP2K2] by phosphorylation.
* MAP2K1/MAP2K2/100988437 [MAP2K2] activates MAPK3/MAPK1 by phosphorylation.
* MAPK3/MAPK1 acts indirectly on AR.
* AR induces expression of KLK3.
* NFKB1/RELA dissociates from NFKBIA.
* NFKB1/RELA induces expression of BCL2.
* Dihydrotestosterone activates the complex of AR + HSP90AB1 group (HSP90AB1, HSP90AA1, HSP90B1, 100979779 [HSP90A], 100977183 [HSP90B], 103785804 [HSP90B]).
* The complex of AR + HSP90AB1 group activates AR.
* Testosterone activates the complex of AR + HSP90AB1 group.
* Progesterone/Flutamide/Estradiol-17beta activates the complex of AR + HSP90AB1 group.

Genes:
* PIK3CD (100989732): phosphatidylinositol 4,5-bisphosphate 3-kinase catalytic subunit delta isoform isoform X1 [K00922; EC 2.7.1.153]
* PIK3CB (100990108): phosphatidylinositol 4,5-bisphosphate 3-kinase catalytic subunit beta isoform isoform X1 [K00922; EC 2.7.1.153]
* PIK3CA (100990828): phosphatidylinositol 4,5-bisphosphate 3-kinase catalytic subunit alpha isoform [K00922; EC 2.7.1.153]
* PTEN (100983152): phosphatidylinositol 3,4,5-trisphosphate 3-phosphatase and dual-specificity protein phosphatase PTEN [K01110; EC 3.1.3.16, 3.1.3.48, 3.1.3.67]
* 100995377: LOW QUALITY PROTEIN: phosphatidylinositol 3,4,5-trisphosphate 3-phosphatase and dual-specificity protein phosphatase PTEN-like [K01110; EC 3.1.3.16, 3.1.3.48, 3.1.3.67]
* PLAT (100991098): tissue-type plasminogen activator isoform X1 [K01343; EC 3.4.21.68]
* PLAU (100983615): urokinase-type plasminogen activator [K01348; EC 3.4.21.73]
* KLK3 (100996069): uncharacterized protein KLK3 isoform X1 [K01351; EC 3.4.21.77]
* MMP3 (100995831): stromelysin-1 [K01394; EC 3.4.24.17]
* MMP9 (100974722): matrix metalloproteinase-9 [K01403; EC 3.4.24.35]
* CTNNB1 (100982035): catenin beta-1 isoform X1 [K02105]
* BAD (100988665): bcl2-associated agonist of cell death [K02158]
* BCL2 (100992951): apoptosis regulator Bcl-2 [K02161]
* CDK2 (100981695): cyclin-dependent kinase 2 isoform X1 [K02206; EC 2.7.11.22]
* NFKB1 (100979341): nuclear factor NF-kappa-B p105 subunit isoform X1 [K02580]
* TCF7 (100980839): transcription factor 7 isoform X2 [K02620]
* PIK3R2 (100969981): phosphatidylinositol 3-kinase regulatory subunit beta [K02649]
* PIK3R3 (100986080): phosphatidylinositol 3-kinase regulatory subunit gamma isoform X2 [K02649]
* PIK3R1 (100994315): phosphatidylinositol 3-kinase regulatory subunit alpha isoform X1 [K02649]
* HRAS (100993386): GTPase HRas isoform X1 [K02833]
* GSK3B (100972306): glycogen synthase kinase-3 beta isoform X2 [K03083; EC 2.7.11.26]
* SOS1 (100972953): son of sevenless homolog 1 isoform X1 [K03099]
* SOS2 (100980038): LOW QUALITY PROTEIN: son of sevenless homolog 2 [K03099]
* HSP90AB1 (100973292): heat shock protein HSP 90-beta [K04079]
* 100979779: LOW QUALITY PROTEIN: putative heat shock protein HSP 90-beta 4 [K04079]
* HSP90AA1 (100983575): heat shock protein HSP 90-alpha [K04079]
* EGF (100975632): pro-epidermal growth factor [K04357]
* PDGFA (100991389): platelet-derived growth factor subunit A isoform X1 [K04359]
* EGFR (100974885): epidermal growth factor receptor isoform X1 [K04361; EC 2.7.10.1]
* FGFR1 (100988115): fibroblast growth factor receptor 1 isoform X8 [K04362; EC 2.7.10.1]
* PDGFRA (100982337): platelet-derived growth factor receptor alpha isoform X1 [K04363; EC 2.7.10.1]
* GRB2 (100993451): growth factor receptor-bound protein 2 [K04364]
* BRAF (100971666): serine/threonine-protein kinase B-raf isoform X1 [K04365; EC 2.7.11.1]
* RAF1 (100972902): RAF proto-oncogene serine/threonine-protein kinase isoform X1 [K04366; EC 2.7.11.1]
* MAP2K1 (100988422): dual specificity mitogen-activated protein kinase kinase 1 [K04368; EC 2.7.12.2]
* MAP2K2 (100977025): dual specificity mitogen-activated protein kinase kinase 2 isoform X3 [K04369; EC 2.7.12.2]
* 100988437: dual specificity mitogen-activated protein kinase kinase 2-like [K04369; EC 2.7.12.2]
* MAPK3 (100979542): mitogen-activated protein kinase 3 isoform X1 [K04371; EC 2.7.11.24]
* MAPK1 (100995567): mitogen-activated protein kinase 1 [K04371; EC 2.7.11.24]
* 100980724: cyclic AMP-dependent transcription factor ATF-4-like [K04374]
* ATF4 (100988487): cyclic AMP-dependent transcription factor ATF-4 [K04374]
* IL1R2 (100972054): interleukin-1 receptor type 2 isoform X2 [K04387]
* CASP9 (100992567): caspase-9 isoform X1 [K04399; EC 3.4.22.62]
* TP53 (100973941): cellular tumor antigen p53 isoform X2 [K04451]
* AKT3 (100969217): RAC-gamma serine/threonine-protein kinase isoform X3 [K04456; EC 2.7.11.1]
* AKT1 (100969444): RAC-alpha serine/threonine-protein kinase [K04456; EC 2.7.11.1]
* AKT2 (100991804): RAC-beta serine/threonine-protein kinase isoform X1 [K04456; EC 2.7.11.1]
* CHUK (100995228): inhibitor of nuclear factor kappa-B kinase subunit alpha isoform X1 [K04467; EC 2.7.11.10]
* TCF7L1 (100968002): transcription factor 7-like 1 isoform X1 [K04490]
* TCF7L2 (100978424): transcription factor 7-like 2 isoform X1 [K04491]
* LEF1 (100995847): lymphoid enhancer-binding factor 1 isoform X2 [K04492]
* EP300 (100983185): histone acetyltransferase p300 isoform X2 [K04498; EC 2.3.1.48]
* CREBBP (100984888): CREB-binding protein isoform X3 [K04498; EC 2.3.1.48]
* CCND1 (100995605): G1/S-specific cyclin-D1 isoform X2 [K04503]
* INS (100969387): insulin [K04526]
* GRM1 (100968079): metabotropic glutamate receptor 1 isoform X1 [K04603]
* GRM5 (100988134): metabotropic glutamate receptor 5 isoform X1 [K04604]
* NFKBIA (100972867): NF-kappa-B inhibitor alpha [K04734]
* RELA (100988429): transcription factor p65 isoform X1 [K04735]
* ERBB2 (100977227): receptor tyrosine-protein kinase erbB-2 isoform X1 [K05083; EC 2.7.10.1]
* INSRR (100995086): insulin receptor-related protein [K05086; EC 2.7.10.1]
* IGF1R (100981083): insulin-like growth factor 1 receptor isoform X1 [K05087; EC 2.7.10.1]
* PDGFRB (100975853): platelet-derived growth factor receptor beta isoform X1 [K05089; EC 2.7.10.1]
* FGFR2 (100981139): fibroblast growth factor receptor 2 isoform X1 [K05093; EC 2.7.10.1]
* PDGFC (100982459): platelet-derived growth factor C isoform X1 [K05450]
* PDGFD (100992738): platelet-derived growth factor D isoform X1 [K05450]
* IGF1 (100982978): insulin-like growth factor I isoform X1 [K05459]
* CREB1 (100974672): cyclic AMP-responsive element-binding protein 1 isoform X2 [K05870]
* 100971139: LOW QUALITY PROTEIN: putative 3-phosphoinositide-dependent protein kinase 2 [K06276; EC 2.7.11.1]
* PDPK1 (100981220): 3-phosphoinositide-dependent protein kinase 1 isoform X1 [K06276; EC 2.7.11.1]
* RB1 (100973837): retinoblastoma-associated protein isoform X1 [K06618]
* E2F3 (100986032): transcription factor E2F3 isoform X1 [K06620]
* CDKN1B (100985362): cyclin-dependent kinase inhibitor 1B [K06624]
* CDKN1A (100977916): cyclin-dependent kinase inhibitor 1 [K06625]
* CCNE1 (100972365): G1/S-specific cyclin-E1 isoform X1 [K06626]
* CCNE2 (100982783): G1/S-specific cyclin-E2 [K06626]
* MDM2 (100968756): E3 ubiquitin-protein ligase Mdm2 isoform X1 [K06643; EC 2.3.2.27]
* FOXO1 (100996020): forkhead box protein O1 [K07201]
* MTOR (100980204): serine/threonine-protein kinase mTOR [K07203; EC 2.7.11.1]
* IKBKB (100989390): inhibitor of nuclear factor kappa-B kinase subunit beta isoform X1 [K07209; EC 2.7.11.10]
* IKBKG (100987483): NF-kappa-B essential modulator isoform X1 [K07210]
* 117977645: NF-kappa-B essential modulator-like isoform X1 [K07210]
* KRAS (100990801): GTPase KRas isoform X1 [K07827]
* NRAS (100970465): GTPase NRas isoform X2 [K07828]
* AR (100976456): androgen receptor isoform X2 [K08557]
* TGFA (100973153): protransforming growth factor alpha isoform X3 [K08774]
* ARAF (100990590): serine/threonine-protein kinase A-Raf isoform X1 [K08845; EC 2.7.11.1]
* CREB5 (100973232): cyclic AMP-responsive element-binding protein 5 isoform X2 [K09047]
* CREB3L3 (100977358): cyclic AMP-responsive element-binding protein 3-like protein 3 isoform X2 [K09048]
* CREB3L4 (100977804): cyclic AMP-responsive element-binding protein 3-like protein 4 isoform X1 [K09048]
* CREB3L1 (100981063): cyclic AMP-responsive element-binding protein 3-like protein 1 isoform X1 [K09048]
* CREB3L2 (100986194): cyclic AMP-responsive element-binding protein 3-like protein 2 isoform X1 [K09048]
* CREB3 (100989680): cyclic AMP-responsive element-binding protein 3 [K09048]
* ZEB1 (100967763): zinc finger E-box-binding homeobox 1 isoform X1 [K09299]
* NKX3-1 (100967944): homeobox protein Nkx-3.1 [K09348]
* E2F2 (100984393): transcription factor E2F2 [K09389]
* ERG (100969805): transcriptional regulator ERG isoform X2 [K09435]
* 100977183: LOW QUALITY PROTEIN: endoplasmin-like [K09487]
* HSP90B1 (100980415): endoplasmin isoform X2 [K09487]
* 103785804: LOW QUALITY PROTEIN: endoplasmin [K09487]
* TMPRSS2 (100988626): transmembrane protease serine 2 isoform X2 [K09633; EC 3.4.21.122]
* SRD5A2 (100986960): 3-oxo-5-alpha-steroid 4-dehydrogenase 2 [K12344; EC 1.3.1.22]
* 100993107: LOW QUALITY PROTEIN: folate receptor gamma [K13649]
* FOLR2 (100993229): folate receptor beta isoform X1 [K13649]
* FOLR1 (100994139): folate receptor alpha [K13649]
* FOLR3 (100995164): folate receptor gamma [K13649]
* 100980316: LOW QUALITY PROTEIN: glutamate carboxypeptidase 2 [K14592; EC 3.4.17.21]
* 100994186: glutamate carboxypeptidase II (folate hydrolase 1) [K14592; EC 3.4.17.21]
* SLC19A1 (100980570): reduced folate transporter isoform X1 [K14609]
* SLC46A1 (100974524): proton-coupled folate transporter isoform X1 [K14613]
* ETV5 (100990078): ETS translocation variant 5 [K15593]
* SPINT1 (100980002): kunitz-type protease inhibitor 1 isoform X2 [K15619]
* PDGFB (100984583): platelet-derived growth factor subunit B isoform X1 [K17386]
* E2F1 (100983073): transcription factor E2F1 isoform X1 [K17454]
* GSTP1 (100990234): glutathione S-transferase P [K23790; EC 2.5.1.18]

This pathway is Prostate cancer - Pan paniscus (bonobo).
KEGG pathway pps05215
Class: Human Diseases > Cancer: specific types

Prostate cancer constitutes a major health problem in Western countries. It is the most frequently diagnosed cancer among men and the second leading cause of male cancer deaths. The identification of key molecular alterations in prostate-cancer cells implicates carcinogen defenses (GSTP1), growth-factor-signaling pathways (NKX3.1, PTEN, and p27), and androgens (AR) as critical determinants of the phenotype of prostate-cancer cells. Glutathione S-transferases (GSTP1) are detoxifying enzymes. Cells of prostatic intraepithelial neoplasia, devoid of GSTP1, undergo genomic damage mediated by carcinogens. NKX3.1, PTEN, and p27 regulate the growth and survival of prostate cells in the normal prostate. Inadequate levels of PTEN and NKX3.1 lead to a reduction in p27 levels and to increased proliferation and decreased apoptosis. Androgen receptor (AR) is a transcription factor that is normally activated by its androgen ligand. During androgen withdrawal therapy, the AR signal transduction pathway also could be activated by amplification of the AR gene, by AR gene mutations, or by altered activity of AR coactivators. Through these mechanisms, tumor cells lead to the emergence of androgen-independent prostate cancer.
